Organism: Homo sapiens
Evidence: text mining, prediction, high-throughput screens or automatic expansion of pathway diagrams; not curated as such by hand

Text-mined or predicted regulation:
1. Transcription factors without a cited paper, each regulates transcription of [this gene product]: FOS [PAZAR, DoRothEA confidence D]

Target: CYP3A5
Identifier: P20815
Protein name: Cytochrome P450 3A5